# Integrated stress response (ISR) signaling pathway - Kocuria rhizophila
KEGG pathway krh04156
Organism: Kocuria rhizophila (Prokaryotes > Bacteria > Actinomycetota > Kocuria)
Derived from the reference map by orthology, which does not show that the pathway is active here.
Class: Cellular Processes > Cell growth and death

[Genes]
* KRH_t00130: tRNA-Met [K14230]
* KRH_t00170: tRNA-Met [K14230]
* KRH_t00360: tRNA-Met [K14230]
* dnaK (KRH_03980): chaperone protein DnaK [K04043]
* groEL (KRH_06760): 60 kDa chaperonin [K04077; EC 5.6.1.7]
* groEL (KRH_18370): 60 kDa chaperonin [K04077; EC 5.6.1.7]
